Regulon: Manes.09G144100 targets
Species: Manihot esculenta
Database: PlantRegMap
Method: promoter scan with the factor's binding motif, no further support

Genes with the motif in their promoter (541):
Manes.06G165400, Manes.05G056700, Manes.14G026000, Manes.01G232700, Manes.13G024800, Manes.15G082800, Manes.06G117900, Manes.05G050200, Manes.15G096400, Manes.03G187500, Manes.16G027400, Manes.10G005400, Manes.02G132100, Manes.13G152100, Manes.18G045100, Manes.S080800, Manes.15G047100, Manes.04G162900, Manes.03G092500, Manes.13G114300, Manes.09G104900, Manes.08G064600, Manes.11G047500, Manes.04G134300, Manes.12G110000,
Manes.03G177900, Manes.18G053100, Manes.S084500, Manes.17G095300, Manes.S004900, Manes.02G137400, Manes.06G031000, Manes.15G146400, Manes.02G073500, Manes.11G071400, Manes.14G136600, Manes.09G051800, Manes.07G106400, Manes.10G042500, Manes.12G079100, Manes.03G147200, Manes.10G116100, Manes.01G196200, Manes.02G221900, Manes.14G116700, Manes.11G082600, Manes.15G069200, Manes.02G042100, Manes.02G129400, Manes.15G161400,
Manes.14G092300, Manes.09G077000, Manes.16G119700, Manes.16G109500, Manes.14G122900, Manes.14G127700, Manes.10G125400, Manes.05G081200, Manes.15G129300, Manes.01G084600, Manes.03G087100, Manes.07G133100, Manes.02G092300, Manes.02G022600, Manes.16G001000, Manes.08G019800, Manes.16G048900, Manes.04G059700, Manes.01G251400, Manes.09G110200, Manes.14G167200, Manes.S048100, Manes.04G131300, Manes.02G166000, Manes.09G100700,
Manes.09G111900, Manes.01G168800, Manes.05G019500, Manes.09G024900, Manes.14G025600, Manes.04G024500, Manes.12G131400, Manes.15G072900, Manes.07G001500, Manes.05G163800, Manes.01G216900, Manes.13G013900, Manes.15G173500, Manes.11G043100, Manes.07G117600, Manes.10G001300, Manes.09G046500, Manes.03G018100, Manes.01G247500, Manes.13G039600, Manes.12G115700, Manes.12G129000, Manes.11G026400, Manes.03G124400, Manes.08G050700,
Manes.15G045400, Manes.18G054600, Manes.18G098100, Manes.06G178800, Manes.06G148000, Manes.07G033900, Manes.05G000400, Manes.S089700, Manes.15G046400, Manes.16G096400, Manes.10G048300, Manes.18G058600, Manes.05G116000, Manes.03G202900, Manes.09G025900, Manes.08G113500, Manes.01G166600, Manes.06G046400, Manes.09G102000, Manes.04G135600, Manes.03G029700, Manes.08G125800, Manes.06G109400, Manes.12G109200, Manes.01G206400,
Manes.07G079100, Manes.02G129200, Manes.07G142800, Manes.01G085100, Manes.13G116000, Manes.03G142800, Manes.14G164600, Manes.02G099700, Manes.08G053900, Manes.01G269900, Manes.01G254900, Manes.04G024100, Manes.10G124500, Manes.15G136900, Manes.14G077300, Manes.06G018500, Manes.03G100600, Manes.01G224500, Manes.14G153000, Manes.05G204200, Manes.13G128100, Manes.02G195200, Manes.10G002300, Manes.05G197800, Manes.05G199100,
Manes.09G047100, Manes.12G117300, Manes.09G062600, Manes.18G054700, Manes.15G076100, Manes.12G067400, Manes.04G090900, Manes.05G169600, Manes.01G040500, Manes.17G058200, Manes.15G159100, Manes.16G011700, Manes.09G046800, Manes.12G156100, Manes.08G048800, Manes.06G020900, Manes.01G135100, Manes.15G059700, Manes.03G055900, Manes.12G157400, Manes.15G025200, Manes.06G107300, Manes.17G048100, Manes.05G116900, Manes.05G054500,
Manes.14G118600, Manes.09G158700, Manes.03G162100, Manes.12G036000, Manes.10G121900, Manes.13G062100, Manes.18G007800, Manes.02G148300, Manes.04G096600, Manes.01G124900, Manes.05G196200, Manes.16G020700, Manes.S038700, Manes.12G046700, Manes.S056000, Manes.03G120700, Manes.07G115600, Manes.05G101300, Manes.01G112500, Manes.03G082700, Manes.01G102900, Manes.12G006200, Manes.16G012500, Manes.01G166500, Manes.02G063400,
Manes.14G035500, Manes.16G043900, Manes.03G082100, Manes.02G225400, Manes.03G010600, Manes.13G059400, Manes.01G006800, Manes.16G024700, Manes.11G111100, Manes.17G045200, Manes.06G079900, Manes.07G023700, Manes.04G078600, Manes.01G045700, Manes.18G019100, Manes.03G073600, Manes.08G123000, Manes.01G071400, Manes.11G154400, Manes.17G053700, Manes.05G073500, Manes.06G104200, Manes.02G099900, Manes.06G162800, Manes.12G062300,
Manes.05G002200, Manes.03G033800, Manes.17G061700, Manes.12G084000, Manes.01G055200, Manes.03G098600, Manes.18G092700, Manes.13G025400, Manes.07G080500, Manes.17G049600, Manes.01G133900, Manes.07G002200, Manes.12G081000, Manes.03G142900, Manes.11G100100, Manes.10G049300, Manes.12G148200, Manes.01G207400, Manes.13G155400, Manes.02G169400, Manes.01G119500, Manes.16G072000, Manes.14G155600, Manes.02G128300, Manes.03G157100,
Manes.13G052500, Manes.13G001000, Manes.09G170300, Manes.04G032300, Manes.17G124400, Manes.06G150000, Manes.12G139700, Manes.16G074300, Manes.07G128000, Manes.12G110300, Manes.02G065600, Manes.07G042000, Manes.04G075700, Manes.08G125100, Manes.04G009800, Manes.08G086200, Manes.S107600, Manes.17G110400, Manes.06G065800, Manes.06G162700, Manes.14G019000, Manes.10G067000, Manes.18G119900, Manes.12G021700, Manes.09G120300,
Manes.12G038000, Manes.05G011900, Manes.03G136300, Manes.15G189800, Manes.10G047400, Manes.12G035300, Manes.09G047300, Manes.15G176300, Manes.01G189200, Manes.18G136400, Manes.12G048100, Manes.01G188800, Manes.07G056400, Manes.01G110400, Manes.18G056800, Manes.18G045700, Manes.10G052200, Manes.08G062300, Manes.02G211500, Manes.03G054900, Manes.04G165400, Manes.01G132400, Manes.08G142800, Manes.15G125100, Manes.17G039100,
Manes.09G126600, Manes.08G170900, Manes.05G044000, Manes.06G166800, Manes.04G153600, Manes.09G143700, Manes.11G164800, Manes.01G050900, Manes.08G012800, Manes.06G074000, Manes.11G163200, Manes.15G141200, Manes.15G162100, Manes.09G105800, Manes.13G099400, Manes.05G014800, Manes.14G139700, Manes.12G038200, Manes.05G024900, Manes.01G234900, Manes.16G023300, Manes.01G006500, Manes.06G175000, Manes.13G024900, Manes.S093700,
Manes.03G180900, Manes.13G118400, Manes.11G145900, Manes.05G197700, Manes.05G199000, Manes.11G146400, Manes.08G032500, Manes.17G038700, Manes.02G041800, Manes.01G190100, Manes.03G141700, Manes.S015800, Manes.S033600, Manes.05G076900, Manes.01G209100, Manes.02G075000, Manes.09G045000, Manes.12G123600, Manes.15G092400, Manes.01G006900, Manes.18G002300, Manes.15G000900, Manes.01G216800, Manes.12G082600, Manes.16G122400,
Manes.10G116300, Manes.S076500, Manes.05G087300, Manes.04G139700, Manes.17G009100, Manes.17G013300, Manes.01G110800, Manes.15G035400, Manes.18G057500, Manes.11G066400, Manes.08G123700, Manes.S074800, Manes.18G016700, Manes.16G130700, Manes.07G011900, Manes.05G074400, Manes.01G171400, Manes.16G126300, Manes.15G051700, Manes.05G052800, Manes.01G215100, Manes.05G060300, Manes.01G157900, Manes.04G114400, Manes.15G020200,
Manes.05G105800, Manes.12G150100, Manes.06G162900, Manes.16G133100, Manes.12G071000, Manes.04G039500, Manes.06G093400, Manes.12G071100, Manes.01G140700, Manes.08G026100, Manes.02G076500, Manes.14G054100, Manes.08G111500, Manes.15G043500, Manes.03G004000, Manes.02G025400, Manes.01G155200, Manes.17G035800, Manes.16G132300, Manes.04G099400, Manes.16G130600, Manes.01G018500, Manes.12G127800, Manes.15G180600, Manes.03G004100,
Manes.03G124500, Manes.15G116100, Manes.01G006600, Manes.09G086600, Manes.01G185600, Manes.02G058600, Manes.02G059100, Manes.02G154000, Manes.13G033900, Manes.01G156500, Manes.10G104600, Manes.13G077300, Manes.12G046300, Manes.01G220500, Manes.12G131200, Manes.S061200, Manes.12G041000, Manes.17G022500, Manes.18G035300, Manes.08G028900, Manes.09G025800, Manes.16G110300, Manes.17G062400, Manes.01G087400, Manes.04G037800,
Manes.08G099100, Manes.05G182600, Manes.09G078700, Manes.13G113300, Manes.11G086700, Manes.02G180300, Manes.14G132500, Manes.15G110400, Manes.01G219700, Manes.03G150200, Manes.08G073100, Manes.12G035200, Manes.15G124600, Manes.03G044900, Manes.07G039400, Manes.02G071700, Manes.09G177600, Manes.02G133400, Manes.08G046500, Manes.15G010800, Manes.04G133100, Manes.02G035900, Manes.02G000700, Manes.04G023700, Manes.15G077600,
Manes.03G130600, Manes.12G070900, Manes.09G071300, Manes.02G132600, Manes.17G117000, Manes.06G157100, Manes.07G055000, Manes.10G022000, Manes.05G068000, Manes.14G027200, Manes.03G082800, Manes.18G078600, Manes.08G024900, Manes.01G102400, Manes.16G020400, Manes.11G106500, Manes.07G129800, Manes.05G096700, Manes.14G057700, Manes.11G134500, Manes.06G171400, Manes.12G092900, Manes.02G070900, Manes.10G127900, Manes.07G050400,
Manes.05G180500, Manes.05G121500, Manes.15G029800, Manes.01G172800, Manes.04G112200, Manes.05G007800, Manes.09G145400, Manes.18G029800, Manes.05G072700, Manes.11G016600, Manes.05G077000, Manes.07G057000, Manes.12G008600, Manes.18G024800, Manes.05G072300, Manes.08G051600, Manes.15G156600, Manes.15G067300, Manes.01G058300, Manes.08G100200, Manes.06G030900, Manes.03G155800, Manes.02G216100, Manes.02G206000, Manes.15G119300,
Manes.S039900, Manes.05G198900, Manes.16G075200, Manes.14G149800, Manes.11G018400, Manes.03G023200, Manes.15G003200, Manes.06G174400, Manes.16G120000, Manes.06G035000, Manes.05G176900, Manes.08G002600, Manes.15G038800, Manes.S085900, Manes.06G064000, Manes.01G014100, Manes.09G173200, Manes.18G000700, Manes.11G119400, Manes.10G123800, Manes.18G061400, Manes.18G031000, Manes.14G001000, Manes.16G110600, Manes.06G166000,
Manes.03G186200, Manes.15G063800, Manes.15G134400, Manes.09G033100, Manes.02G032100, Manes.01G173000, Manes.01G059300, Manes.03G105600, Manes.S072000, Manes.16G102900, Manes.05G055400, Manes.18G045800, Manes.15G074600, Manes.12G072000, Manes.18G067400, Manes.16G058900
